Organism: Listeria cornellensis FSL F6-0969. Proteins placed by automatic annotation (unreviewed entries).

Other members. Genes: PCORN_00275 (W7C6Q8)

Pathway: methylglyoxal degradation (secondary metabolite metabolism) in Listeria cornellensis FSL F6-0969.
